Target: Suclg2
Organism: Mus musculus (translated from human by orthology)
Evidence: text mining, prediction, high-throughput screens or automatic expansion of pathway diagrams; not curated as such by hand
Identifier: Q9Z2I8
Protein name: Succinate--CoA ligase [GDP-forming] subunit beta, mitochondrial

Text-mined or predicted regulation:
Transcription factors without a cited paper, each regulates transcription of Suclg2: Cebpa, Ctcf, E2f1, Esr1, Ets1, Fos, Foxa1, Gata2, Gata3, Hnf4a, Prdm14, Runx1, Sox2, Spi1, Stat1, Tal1, Tfap2c, Znf263 [PAZAR, DoRothEA confidence D]; Epas1 [ReMap, DoRothEA confidence D]